Organism: Zea mays CML103
Source: MaizeGDB_E2P2_CML103 E2P2 pathway table (computationally predicted pathway/genome database)

Steps:
1. 2 L-glutamate + 2 oxidized ferredoxin [iron-sulfur] cluster <=> 2-oxoglutarate + L-glutamine + 2 reduced ferredoxin [iron-sulfur] cluster + 2 H+ (EC 1.4.7.1)
   enzyme: glutamate synthase (ferredoxin), encoded by Zm00021ab335530

Genes (1): Zm00021ab335530

The pathway described above is: L-glutamate biosynthesis V

Identifier: PWY-4341
Pathway class: L-glutamate Biosynthesis
Evidence in the reference record: computational

Summary (from the reference record of this pathway):
Glutamate synthase (glutamine-oxoglutarate aminotransferase, GOGAT) is an important enzyme involved in ammonia (nitrogen) assimilation. Arabidopsis, like many other plants, has both NADH-dependent and Ferredoxin-dependent GOGAT (Fd-GOGAT). The ferredoxin-dependent GOGAT is the predominant form found in Arabidopsis. There are two genes in Arabidopsis encoding Fd-GOGAT. GLU1 is primarily expressed in the leaves and its expression is induced by light and sucrose, whereas GLU2 is preferentially expressed in roots. GLU1 plays a major role in assimilating the large amount of ammonia released from photorespiration and is also involved in primary nitrogen assimilation in leaves. GLU2 may be involved in primary nitrogen assimilation in roots.
